A KEGG organism pathway
Organism: Capricornis sumatraensis (Sumatran serow) (Eukaryotes > Animals > Mammals > Artiodactyla)
Projected from a reference pathway through KEGG orthologs, so not all of it need apply to this organism.

## Genes
  PIKFYVE (138076003): 1-phosphatidylinositol-3-phosphate 5-kinase [K00921; EC 2.7.1.150]
  LIPA (138070497): lysosomal acid lipase/cholesteryl ester hydrolase [K01052; EC 3.1.1.13]
  PPT2 (138069365): palmitoyl-protein thioesterase [K01074; EC 3.1.2.22]
  PPT1 (138073275): palmitoyl-protein thioesterase [K01074; EC 3.1.2.22]
  NAGPA (138076661): N-acetylglucosamine-1-phosphodiester alpha-N-acetylglucosaminidase [K01125; EC 3.1.4.45]
  GALNS (138095774): N-acetylgalactosamine-6-sulfatase [K01132; EC 3.1.6.4]
  ARSA (138078432): arylsulfatase A [K01134; EC 3.1.6.8]
  ARSB (138073172): arylsulfatase B [K01135; EC 3.1.6.12]
  IDS (138070816): iduronate 2-sulfatase [K01136; EC 3.1.6.13]
  GNS (138077830): N-acetylglucosamine-6-sulfatase [K01137; EC 3.1.6.14]
  DNASE2B (138073893): deoxyribonuclease II [K01158; EC 3.1.22.1]
  DNASE2 (138086061): deoxyribonuclease II [K01158; EC 3.1.22.1]
  NEU1 (138069553): sialidase-1 [K01186; EC 3.2.1.18]
  GLA (138070864): alpha-galactosidase [K01189; EC 3.2.1.22]
  MANBA (138082046): beta-mannosidase [K01192; EC 3.2.1.25]
  HYAL4 (138079727): hyaluronoglucosaminidase [K01197; EC 3.2.1.35]
  138079728: hyaluronoglucosaminidase [K01197; EC 3.2.1.35]
  SPAM1 (138080128): hyaluronoglucosaminidase [K01197; EC 3.2.1.35]
  HYAL2 (138087122): hyaluronoglucosaminidase [K01197; EC 3.2.1.35]
  HYAL1 (138087257): hyaluronoglucosaminidase [K01197; EC 3.2.1.35]
  HYAL3 (138087461): hyaluronoglucosaminidase [K01197; EC 3.2.1.35]
  GBA1 (138072670): glucosylceramidase [K01201; EC 3.2.1.45]
  GALC (138073090): galactosylceramidase [K01202; EC 3.2.1.46]
  NAGA (138078008): alpha-N-acetylgalactosaminidase [K01204; EC 3.2.1.49]
  NAGLU (138083279): alpha-N-acetylglucosaminidase [K01205; EC 3.2.1.50]
  FUCA1 (138076510): alpha-L-fucosidase [K01206; EC 3.2.1.51]
  FUCA2 (138089517): alpha-L-fucosidase [K01206; EC 3.2.1.51]
  IDUA (138082372): L-iduronidase [K01217; EC 3.2.1.76]
  CTSC (138084768): (RefSeq) dipeptidyl peptidase 1 [K01275; EC 3.4.14.1]
  TPP1 (138092472): (RefSeq) tripeptidyl-peptidase 1 [K01279; EC 3.4.14.9]
  138094988: cathepsin G [K01319; EC 3.4.21.20]
  CTSB (138080858): (RefSeq) cathepsin B [K01363; EC 3.4.22.1]
  CTSV (138080860): (RefSeq) cathepsin L2 [K01365; EC 3.4.22.15]
  CTSL (138081127): (RefSeq) procathepsin L [K01365; EC 3.4.22.15]
  CTSH (138095153): cathepsin H [K01366; EC 3.4.22.16]
  CTSS (138072896): (RefSeq) cathepsin S [K01368; EC 3.4.22.27]
  LGMN (138095117): legumain [K01369; EC 3.4.22.34]
  CTSK (138072749): (RefSeq) cathepsin K [K01371; EC 3.4.22.38]
  CTSF (138083244): cathepsin F [K01373; EC 3.4.22.41]
  CTSD (138082866): cathepsin D [K01379; EC 3.4.23.5]
  AGA (138078238): N4-(beta-N-acetylglucosaminyl)-L-asparaginase [K01444; EC 3.5.1.26]
  SGSH (138083164): N-sulfoglucosamine sulfohydrolase [K01565; EC 3.10.1.1]
  ATP6V1H (138088266): V-type H+-transporting ATPase subunit H [K02144]
  ATP6V1A (138090701): V-type H+-transporting ATPase subunit A [K02145; EC 7.1.2.2]
  ATP6V0D2 (138088796): V-type H+-transporting ATPase subunit d [K02146]
  ATP6V0D1 (138096209): V-type H+-transporting ATPase subunit d [K02146]
  ATP6V1B1 (138076251): V-type H+-transporting ATPase subunit B [K02147]
  ATP6V1B2 (138080863): V-type H+-transporting ATPase subunit B [K02147]
  ATP6V1C2 (138085670): V-type H+-transporting ATPase subunit C [K02148]
  ATP6V1C1 (138088393): V-type H+-transporting ATPase subunit C [K02148]
  ATP6V1D (138073062): V-type H+-transporting ATPase subunit D [K02149]
  ATP6V1E1 (138078174): V-type H+-transporting ATPase subunit E [K02150]
  ATP6V1E2 (138090240): V-type H+-transporting ATPase subunit E [K02150]
  ATP6V1F (138080213): V-type H+-transporting ATPase subunit F [K02151]
  ATP6V1G2 (138069570): V-type H+-transporting ATPase subunit G [K02152]
  ATP6V1G1 (138081112): V-type H+-transporting ATPase subunit G [K02152]
  ATP6V1G3 (138090842): V-type H+-transporting ATPase subunit G [K02152]
  138091503: V-type H+-transporting ATPase subunit G [K02152]
  ATP6V0E2 (138079921): V-type H+-transporting ATPase subunit e [K02153]
  ATP6V0E1 (138094542): V-type H+-transporting ATPase subunit e [K02153]
  ATP6V0A4 (138080102): V-type H+-transporting ATPase subunit a [K02154]
  TCIRG1 (138084214): V-type H+-transporting ATPase subunit a [K02154]
  ATP6V0A1 (138084664): V-type H+-transporting ATPase subunit a [K02154]
  ATP6V0A2 (138094155): V-type H+-transporting ATPase subunit a [K02154]
  ATP6V0C (138076119): V-type H+-transporting ATPase 16kDa proteolipid subunit [K02155]
  ATP6V0B (138073381): V-type H+-transporting ATPase 21kDa proteolipid subunit [K03661]
  ATP6AP1 (138070968): V-type H+-transporting ATPase S1 subunit [K03662]
  LAMTOR3 (138082045): ragulator complex protein LAMTOR3 [K04370]
  CLTA (138080936): clathrin light chain A [K04644]
  CLTB (138085466): clathrin light chain B [K04645]
  CLTC (138084224): clathrin heavy chain [K04646]
  MCOLN1 (138085788): mucolipin 1 [K04992]
  MCOLN2 (138070306): mucolipin 2 [K04993]
  CLCN7 (138075384): chloride channel 7 [K05016]
  TLR3 (138078099): toll-like receptor 3 [K05401]
  TLR7 (138071194): toll-like receptor 7 [K05404]
  ABCA2 (138089384): ATP-binding cassette, subfamily A (ABC1), member 2 [K05642]
  ABCA5 (138083172): ATP-binding cassette, subfamily A (ABC1), member 5 [K05648]
  PLA2G15 (138097069): lysophospholipase III [K06129; EC 3.1.1.5]
  CD63 (138078267): CD63 antigen [K06497]
  CD68 (138084052): CD68 antigen [K06501]
  LAMP2 (138070785): lysosomal-associated membrane protein 1/2 [K06528]
  LAMP1 (138089008): lysosomal-associated membrane protein 1/2 [K06528]
  CD164 (138089653): CD164 antigen [K06546]
  LAMP3 (138089911): lysosomal-associated membrane protein 3 [K06562]
  IGF2R (138089516): insulin-like growth factor 2 receptor [K06564]
  MTOR (138090571): serine/threonine-protein kinase mTOR [K07203; EC 2.7.11.1]
  RPTOR (138082935): regulatory associated protein of mTOR [K07204]
  RAB7A (138086938): Ras-related protein Rab-7A [K07897; EC 3.6.5.2]
  ARL8B (138087001): ADP-ribosylation factor-like protein 8 [K07955]
  ARL8A (138090436): ADP-ribosylation factor-like protein 8 [K07955]
  SLC2A6 (138086410): MFS transporter, SP family, solute carrier family 2 (facilitated glucose transporter), member 6 [K08144]
  GNPTAB (138078170): UDP-N-acetylglucosamine-lysosomal-enzyme [K08239; EC 2.7.8.17]
  MLST8 (138075876): target of rapamycin complex subunit LST8 [K08266]
  BLOC1S4 (138082290): biogenesis of lysosome-related organelles complex 1 subunit 4 [K08366]
  STX17 (138081335): syntaxin 17 [K08491]
  SNAP29 (138093799): synaptosomal-associated protein 29 [K08509]
  VAMP8 (138087181): vesicle-associated membrane protein 8 [K08512]
  VAMP7 (138070900): vesicle-associated membrane protein 7 [K08515]
  NAPSA (138096860): napsin-A [K08565; EC 3.4.23.-]
  CTSZ (138091752): cathepsin X [K08568; EC 3.4.18.1]
  CTSW (138084179): cathepsin W [K08569; EC 3.4.22.-]
  TFE3 (138070667): transcription factor E3 [K09105]
  MITF (138086910): microphthalmia-associated transcription factor [K09455]
  GNPTG (138077103): N-acetylglucosamine-1-phosphate transferase, gamma subunit [K10087]
  M6PR (138078180): cation-dependent mannose-6-phosphate receptor [K10089]
  TLR9 (138087517): toll-like receptor 9 [K10161]
  TLR8 (138071209): toll-like receptor 8 [K10170]
  HGSNAT (138078022): heparan-alpha-glucosaminide N-acetyltransferase [K10532; EC 2.3.1.78]
  TELO2 (138077084): telomere length regulation protein [K11137]
  AP2A2 (138084358): AP-2 complex subunit alpha [K11824]
  AP2A1 (138096527): AP-2 complex subunit alpha [K11824]
  AP2B1 (138083772): AP-2 complex subunit beta-1 [K11825]
  AP2M1 (138090285): AP-2 complex subunit mu-1 [K11826]
  AP2S1 (138096224): AP-2 complex subunit sigma-1 [K11827]
  SLC17A5 (138089617): MFS transporter, ACS family, solute carrier family 17 (sodium-dependent inorganic phosphate cotransporter), member 5 [K12301]
  ENTPD4 (138080629): ectonucleoside triphosphate diphosphohydrolase 4 [K12305; EC 3.6.1.6]
  MFSD8 (138093714): MFS transporter, DHA1 family, ceroid-lipofuscinosis neuronal protein 7 [K12307]
  GLB1 (138087040): beta-galactosidase [K12309; EC 3.2.1.23]
  CTBS (138074580): di-N-acetylchitobiase [K12310; EC 3.2.1.-]
  MAN2B1 (138085343): lysosomal alpha-mannosidase [K12311; EC 3.2.1.24]
  GAA (138083250): lysosomal alpha-glucosidase [K12316; EC 3.2.1.20]
  SLC11A1 (138075253): natural resistance-associated macrophage protein 1 [K12347]
  ASAH1 (138077938): acid ceramidase [K12348; EC 3.5.1.23]
  SMPD1 (138092531): sphingomyelin phosphodiesterase [K12350; EC 3.1.4.12]
  CLN6 (138073961): ceroid-lipofuscinosis neuronal protein 6 [K12359]
  CLN8 (138078480): ceroid-lipofuscinosis neuronal protein 8 [K12360]
  HEXA (138072688): (RefSeq) beta-hexosaminidase subunit alpha [K12373; EC 3.2.1.52]
  HEXB (138094349): (RefSeq) beta-hexosaminidase subunit beta [K12373; EC 3.2.1.52]
  138094387: beta-hexosaminidase subunit beta-like [K12373; EC 3.2.1.52]
  PSAPL1 (138081725): saposin [K12382]
  PSAP (138087049): saposin [K12382]
  GM2A (138085855): ganglioside GM2 activator [K12383]
  SCARB2 (138081752): lysosome membrane protein 2 [K12384]
  138097528: LOW QUALITY PROTEIN: NPC intracellular cholesterol transporter 1-like [K12385]
  CTNS (138083119): cystinosin [K12386]
  LAPTM5 (138075975): lysosomal-associated transmembrane protein [K12387]
  LAPTM4A (138078270): lysosomal-associated transmembrane protein [K12387]
  LAPTM4B (138088482): lysosomal-associated transmembrane protein [K12387]
  SORT1 (138073020): sortilin [K12388]
  CLN3 (138075870): battenin [K12389]
  CLN5 (138089090): ceroid-lipofuscinosis neuronal protein 5 [K12390]
  AP1G2 (138071196): AP-1 complex subunit gamma-1 [K12391]
  AP1G1 (138096545): AP-1 complex subunit gamma-1 [K12391]
  AP1B1 (138093798): AP-1 complex subunit beta-1 [K12392]
  AP1M1 (138085388): AP-1 complex subunit mu [K12393]
  AP1M2 (138085865): AP-1 complex subunit mu [K12393]
  AP1S2 (138071011): AP-1 complex subunit sigma 1/2 [K12394]
  AP1S1 (138076574): AP-1 complex subunit sigma 1/2 [K12394]
  AP1S3 (138076756): AP-1 complex subunit sigma-3 [K12395]
  AP3D1 (138086511): AP-3 complex subunit delta [K12396]
  AP3B1 (138072730): AP-3 complex subunit beta [K12397]
  AP3B2 (138095103): AP-3 complex subunit beta [K12397]
  AP3S1 (138073072): AP-3 complex subunit sigma [K12399]
  AP3S2 (138094891): AP-3 complex subunit sigma [K12399]
  AP4E1 (138073438): AP-4 complex subunit epsilon-1 [K12400]
  AP4B1 (138073045): AP-4 complex subunit beta-1 [K12401]
  AP4M1 (138076949): AP-4 complex subunit mu-1 [K12402]
  AP4S1 (138095397): AP-4 complex subunit sigma-1 [K12403]
  GGA2 (138075762): ADP-ribosylation factor-binding protein GGA [K12404]
  GGA1 (138077776): ADP-ribosylation factor-binding protein GGA [K12404]
  GGA3 (138082722): ADP-ribosylation factor-binding protein GGA [K12404]
  CTSA (138091036): (RefSeq) lysosomal protective protein [K13289; EC 3.4.16.5]
  NPC2 (138073493): Niemann-Pick C2 protein [K13443]
  TPCN2 (138083117): two pore calcium channel protein 2 [K14077]
  SLC36A4 (138084086): solute carrier family 36 (proton-coupled amino acid transporter) [K14209]
  SLC36A1 (138085339): solute carrier family 36 (proton-coupled amino acid transporter) [K14209]
  SLC36A2 (138085401): solute carrier family 36 (proton-coupled amino acid transporter) [K14209]
  SLC36A3 (138086334): solute carrier family 36 (proton-coupled amino acid transporter) [K14209]
  ACP5 (138085988): tartrate-resistant acid phosphatase type 5 [K14379; EC 3.1.3.2]
  ACP2 (138093259): lysosomal acid phosphatase [K14410; EC 3.1.3.2]
  SLC15A3 (138083455): solute carrier family 15 (peptide/histidine transporter), member 3/4 [K14638]
  SLC15A4 (138093860): solute carrier family 15 (peptide/histidine transporter), member 3/4 [K14638]
  SLC38A9 (138094384): solute carrier family 38 (sodium-coupled neutral amino acid transporter), member 9 [K14995]
  SLC29A2 (138084090): solute carrier family 29 (equilibrative nucleoside transporter), member 1/2/3 [K15014]
  SLC29A3 (138087313): solute carrier family 29 (equilibrative nucleoside transporter), member 1/2/3 [K15014]
  SLC29A1 (138098049): solute carrier family 29 (equilibrative nucleoside transporter), member 1/2/3 [K15014]
  AKT1S1 (138096394): proline-rich AKT1 substrate 1 [K16184]
  RRAGB (138071071): Ras-related GTP-binding protein A/B [K16185]
  RRAGA (138081032): Ras-related GTP-binding protein A/B [K16185]
  RRAGC (138073188): Ras-related GTP-binding protein C/D [K16186]
  RRAGD (138089848): Ras-related GTP-binding protein C/D [K16186]
  BLOC1S2 (138070381): biogenesis of lysosome-related organelles complex 1 subunit 2 [K16750]
  TPCN1 (138093510): two pore calcium channel protein 1 [K16896]
  VPS26A (138086960): vacuolar protein sorting-associated protein 26A/B [K18466]
  VPS26B (138093025): vacuolar protein sorting-associated protein 26A/B [K18466]
  VPS29 (138093720): vacuolar protein sorting-associated protein 29 [K18467]
  VPS35 (138095918): vacuolar protein sorting-associated protein 35 [K18468]
  AP5B1 (138084131): AP-5 complex subunit beta-1 [K19022]
  AP5Z1 (138075659): AP-5 complex subunit zeta-1 [K19025]
  SPG11 (138073723): spatacsin [K19026]
  ZFYVE26 (138072764): zinc finger FYVE domain-containing protein 26 [K19027]
  LITAF (138075653): lipopolysaccharide-induced tumor necrosis factor-alpha factor [K19363]
  VPS13C (138073450): vacuolar protein sorting-associated protein 13A/C [K19525]
  VPS13A (138081385): vacuolar protein sorting-associated protein 13A/C [K19525]
  SNAPIN (138073544): SNARE-associated protein Snapin [K20002]
  OSBPL2 (138091273): oxysterol-binding protein-related protein 1/2 [K20174]
  OSBPL1A (138097752): oxysterol-binding protein-related protein 1/2 [K20174]
  VPS11 (138092537): vacuolar protein sorting-associated protein 11 [K20179]
  VPS16 (138091281): vacuolar protein sorting-associated protein 16 [K20180]
  VPS18 (138073563): vacuolar protein sorting-associated protein 18 [K20181]
  VPS33A (138093733): vacuolar protein sorting-associated protein 33A [K20182]
  VPS39 (138070903): Vam6/Vps39-like protein vacuolar protein sorting-associated protein 39 [K20183]
  VPS41 (138079867): vacuolar protein sorting-associated protein 41 [K20184]
  BLOC1S1 (138078992): biogenesis of lysosome-related organelles complex 1 subunit 1 [K20185]
  BLOC1S6 (138073205): biogenesis of lysosome-related organelles complex 1 subunit 6 [K20188]
  DTNBP1 (138069800): dysbindin [K20189]
  LAMTOR1 (138092903): ragulator complex protein LAMTOR1 [K20397]
  LAMTOR2 (138073925): ragulator complex protein LAMTOR2 [K20398]
  LAMTOR4 (138076660): ragulator complex protein LAMTOR4 [K20399]
  DEPTOR (138088581): DEP domain-containing mTOR-interacting protein [K20402]
  TTI1 (138091773): TELO2-interacting protein 1 [K20403]
  OSBP (138092424): oxysterol-binding protein 1 [K20456]
  OSBPL6 (138075239): oxysterol-binding protein-related protein 3/6/7 [K20463]
  OSBPL3 (138079871): oxysterol-binding protein-related protein 3/6/7 [K20463]
  OSBPL7 (138082953): oxysterol-binding protein-related protein 3/6/7 [K20463]
  OSBPL5 (138083048): oxysterol-binding protein-related protein 5 [K20464]
  KXD1 (138086000): KxDL motif-containing protein 1 [K20818]
  BORCS5 (138078909): BLOC-1 related complex subunit 5 [K20819]
  BORCS6 (138084502): BLOC-1 related complex subunit 6 [K20820]
  BORCS7 (138070303): BLOC-1 related complex subunit 7 [K20821]
  BORCS8 (138085989): BLOC-1 related complex subunit 8 [K20822]
  FIG4 (138089656): phosphatidylinositol 3,5-bisphosphate 5-phosphatase [K22913; EC 3.1.3.-]
  PLEKHM1 (138083215): pleckstrin homology domain-containing family M member 1 [K23282]
  OSTM1 (138089705): osteopetrosis-associated transmembrane protein 1 (chloride channel 7 beta subunit) [K23863]
  DMXL2 (138073397): rabconnectin-3a [K24155]
  DMXL1 (138085657): rabconnectin-3a [K24155]
  ROGDI (138076566): protein rogdi [K24628]
  WDR7 (138097742): rabconnectin-3b [K24738]
  TMEM175 (138082174): TMEM175 potassium channel family protein [K24915]
  NCOA7 (138089486): nuclear receptor coactivator 7 [K25442]
  LYSET (138095403): lysosomal enzyme trafficking factor isoform X1 [K26747]
  GPR155 (138075979): lysosomal cholesterol signaling protein [K28455]

The pathway described above: Lysosome - Capricornis sumatraensis (Sumatran serow)
KEGG pathway csum04142
Class: Cellular Processes > Transport and catabolism

Lysosomes are membrane-delimited organelles in animal cells serving as the cell's main digestive compartment to which all sorts of macromolecules are delivered for degradation. They contain more than 40 hydrolases in an acidic environment (pH of about 5). After synthesis in the ER, lysosomal enzymes are decorated with mannose-6-phosphate residues, which are recognized by mannose-6-phosphate receptors in the trans-Golgi network. They are packaged into clathrin-coated vesicles and are transported to late endosomes. Substances for digestion are acquired by the lysosomes via a series of processes including endocytosis, phagocytosis, and autophagy.
